A KEGG organism pathway
Organism: Parasphingopyxis sp. CP4 (Prokaryotes > Bacteria > Alphaproteobacteria > Parasphingopyxis)
The steps and any description are KEGG's general ones. This genome's genes are matched to them by orthology.
Only part of this genome's gene assignments is listed here.

Genes:
  HFP51_00830: dihydrofolate reductase [K00287; EC 1.5.1.3]
  metH (HFP51_08265): methionine synthase [K00548; EC 2.1.1.13]
  HFP51_08270: 5-methyltetrahydrofolate--homocysteine methyltransferase [K00548; EC 2.1.1.13]
  HFP51_00835: thymidylate synthase [K00560; EC 2.1.1.45]
  HFP51_05905: serine hydroxymethyltransferase [K00600; EC 2.1.2.1]
  HFP51_05660: 5-formyltetrahydrofolate cyclo-ligase [K01934; EC 6.3.3.2]

Name of this pathway: Folate transport and metabolism - Parasphingopyxis sp. CP4
KEGG pathway parp04981
Class: Organismal Systems > Digestive system
